G1/S transition

Organism: Panicum hallii ("FIL2")
Source: Plant Reactome R-PHA-9640887

Inferred computationally, by protein orthology, from the curated rice pathway; names of forms and residue numbers follow that pathway's proteins.

Parent pathway: Mitosis
Sub-pathways:
- Assembly of pre-replication complex (followed by: Activation of pre-replication complex)
- Activation of pre-replication complex

Steps in order:

Step 1. Activation of E2F:DP complex
Inputs: DP:E2F:RBR
Outputs: DP:E2F + Phospho-RBR
Location: nucleoplasm
Catalysed by: Phospho-CDKA:CycD, cyclin-dependent protein serine/threonine kinase activity (EC 2.7.11.22)
Where:
  DP:E2F:RBR = complex of DP, E2F, RBR
  DP = any of GQ55_5G205900, GQ55_9G233500
  E2F = any of GQ55_1G253100, GQ55_3G034900, GQ55_7G020900
  RBR = any of GQ55_6G271700, GQ55_8G191300
  DP:E2F = complex of DP, E2F
  Phospho-RBR = any of phospho-GQ55_6G271700, phospho-GQ55_8G191300
  phospho-GQ55_6G271700: with phosphorylated residue
  phospho-GQ55_8G191300: with phosphorylated residue
  Phospho-CDKA:CycD = complex of CycD, phospho-GQ55_1G017100
  CycD = any of GQ55_2G244100, GQ55_2G141500, GQ55_2G285000, GQ55_6G228700
  phospho-GQ55_1G017100: with phosphorylated residue

Participating genes (sub-pathways included) (45): GQ55_1G017100, GQ55_1G253100, GQ55_1G265900, GQ55_1G423500, GQ55_2G141500, GQ55_2G244100, GQ55_2G285000, GQ55_2G337800, GQ55_2G374400, GQ55_2G443500, GQ55_3G015300, GQ55_3G032900, GQ55_3G034900, GQ55_3G064700, GQ55_3G069000, GQ55_3G086300, GQ55_3G231400, GQ55_3G435100, GQ55_3G473400, GQ55_4G032700, GQ55_4G050300, GQ55_4G312500, GQ55_5G072500, GQ55_5G077800, GQ55_5G086100, GQ55_5G203000, GQ55_5G205900, GQ55_5G286300, GQ55_5G435000, GQ55_6G221400, GQ55_6G228700, GQ55_6G271700, GQ55_7G020900, GQ55_7G114300, GQ55_8G016100, GQ55_8G054800, GQ55_8G144100, GQ55_8G191300, GQ55_9G077200, GQ55_9G201600, GQ55_9G233500, GQ55_9G310200, GQ55_9G504300, GQ55_9G564700, GQ55_9G587200